A KEGG organism pathway
Organism: Caldimonas brevitalea (Prokaryotes > Bacteria > Betaproteobacteria > Caldimonas)
The steps and any description are KEGG's general ones. This genome's genes are matched to them by orthology.

[Reaction sequence 1 (genes listed for only part of it)]
(1) Sulfur-carrier protein => Adenylyl-[sulfur-carrier protein]. Reaction R07459. No gene is listed for this step.
(2) Adenylyl-[sulfur-carrier protein] => Thiocarboxy-[sulfur-carrier protein]. Reaction R07461. No gene is listed for this step.
(3) New starting compound: Glycine => Iminoglycine. Glycine + Oxygen <=> Iminoglycine + Hydrogen peroxide (R07463, EC 1.4.3.19). Catalysed by glycine oxidase: thiO (AAW51_2870).
(4) 1-Deoxy-D-xylulose 5-phosphate + Iminoglycine + Thiocarboxy-[sulfur-carrier protein] => 2-[(2R,5Z)-2-Carboxy-4-methylthiazol-5(2H)-ylidene]ethyl phosphate. 1-Deoxy-D-xylulose 5-phosphate + Iminoglycine + Thiocarboxy-[sulfur-carrier protein] <=> 2-[(2R,5Z)-2-Carboxy-4-methylthiazol-5(2H)-ylidene]ethyl phosphate + Sulfur-carrier protein + 2 H2O (R10247, EC 2.8.1.10). Catalysed by thiazole synthase: thiG (AAW51_2868).
(5) 2-[(2R,5Z)-2-Carboxy-4-methylthiazol-5(2H)-ylidene]ethyl phosphate => 2-(2-Carboxy-4-methylthiazol-5-yl)ethyl phosphate. Reaction R09977. No gene is listed for this step.
(6) New starting compound: Aminoimidazole ribotide => 4-Amino-2-methyl-5-(phosphooxymethyl)pyrimidine. Aminoimidazole ribotide + S-Adenosyl-L-methionine <=> 4-Amino-2-methyl-5-(phosphooxymethyl)pyrimidine + 5'-Deoxyadenosine + L-Methionine + Formate + CO (R03472, EC 4.1.99.17). Catalysed by phosphomethylpyrimidine synthase: thiC (AAW51_2871).
(7) 4-Amino-2-methyl-5-(phosphooxymethyl)pyrimidine => 4-Amino-5-hydroxymethyl-2-methylpyrimidine diphosphate. ATP + 4-Amino-2-methyl-5-(phosphooxymethyl)pyrimidine <=> ADP + 4-Amino-5-hydroxymethyl-2-methylpyrimidine diphosphate (R04509, EC 2.7.4.7). Catalysed by hydroxymethylpyrimidine/phosphomethylpyrimidine kinase: thiD (AAW51_1072); hydroxymethylpyrimidine kinase / phosphomethylpyrimidine kinase / thiamine-phosphate diphosphorylase: thiDE (AAW51_2867).
(8) 4-Amino-5-hydroxymethyl-2-methylpyrimidine diphosphate + 2-(2-Carboxy-4-methylthiazol-5-yl)ethyl phosphate => Thiamin monophosphate. 4-Amino-5-hydroxymethyl-2-methylpyrimidine diphosphate + 2-(2-Carboxy-4-methylthiazol-5-yl)ethyl phosphate <=> Thiamin monophosphate + Diphosphate + CO2 (R10712, EC 2.5.1.3). Catalysed by hydroxymethylpyrimidine kinase / phosphomethylpyrimidine kinase / thiamine-phosphate diphosphorylase: thiDE.
(9) Thiamin monophosphate => Thiamin diphosphate. ATP + Thiamin monophosphate <=> ADP + Thiamin diphosphate (R00617, EC 2.7.4.16). Catalysed by thiamine-monophosphate kinase: thiL (AAW51_0276).

[Reaction sequence 2 (genes listed for only part of it)]
(1) 5-(2-Hydroxyethyl)-4-methylthiazole => 4-Methyl-5-(2-phosphooxyethyl)thiazole. Reaction R04448. No gene is listed for this step.
(2) New starting compound: 4-Amino-5-hydroxymethyl-2-methylpyrimidine => 4-Amino-2-methyl-5-(phosphooxymethyl)pyrimidine. ATP + 4-Amino-5-hydroxymethyl-2-methylpyrimidine <=> ADP + 4-Amino-2-methyl-5-(phosphooxymethyl)pyrimidine (R03471, EC 2.7.1.49). Catalysed by hydroxymethylpyrimidine/phosphomethylpyrimidine kinase: thiD; hydroxymethylpyrimidine kinase / phosphomethylpyrimidine kinase / thiamine-phosphate diphosphorylase: thiDE.
(3) 4-Amino-2-methyl-5-(phosphooxymethyl)pyrimidine => 4-Amino-5-hydroxymethyl-2-methylpyrimidine diphosphate. Reaction R04509 (thiD, thiDE), as in step 7 of reaction sequence 1.
(4) 4-Amino-5-hydroxymethyl-2-methylpyrimidine diphosphate + 4-Methyl-5-(2-phosphooxyethyl)thiazole => Thiamin monophosphate. 4-Amino-5-hydroxymethyl-2-methylpyrimidine diphosphate + 4-Methyl-5-(2-phosphooxyethyl)thiazole <=> Diphosphate + Thiamin monophosphate (R03223, EC 2.5.1.3). Catalysed by hydroxymethylpyrimidine kinase / phosphomethylpyrimidine kinase / thiamine-phosphate diphosphorylase: thiDE.

[Further reactions]
Thiamin monophosphate => Thiamine. Thiamin monophosphate + H2O <=> Thiamine + Orthophosphate (R02135, EC 3.1.3.100). Catalysed by ribosome biogenesis GTPase / thiamine phosphate phosphatase: rsgA (AAW51_3749).
Thiamin diphosphate => Thiamin monophosphate. Thiamin diphosphate + H2O <=> Thiamin monophosphate + Orthophosphate (R00615, EC 3.6.1.-). Catalysed by ribosome biogenesis GTPase / thiamine phosphate phosphatase: rsgA.
Thiamin diphosphate => Thiamin triphosphate. Thiamin diphosphate + ADP <=> Thiamin triphosphate + AMP (R11319, EC 2.7.4.3). Catalysed by adenylate kinase: adk (AAW51_1945).
D-Glyceraldehyde 3-phosphate + Pyruvate => 1-Deoxy-D-xylulose 5-phosphate. Pyruvate + D-Glyceraldehyde 3-phosphate <=> 1-Deoxy-D-xylulose 5-phosphate + CO2 (R05636, EC 2.2.1.7). Catalysed by 1-deoxy-D-xylulose-5-phosphate synthase: dxs (AAW51_1422).
[Enzyme]-cysteine + L-Cysteine => [Enzyme]-S-sulfanylcysteine. [Enzyme]-cysteine + L-Cysteine <=> [Enzyme]-S-sulfanylcysteine + L-Alanine (R07460, EC 2.8.1.7). Catalysed by cysteine desulfurase: iscS (AAW51_3232).

The pathway described above: Thiamine metabolism - Caldimonas brevitalea
KEGG pathway pbh00730
Class: Metabolism > Metabolism of cofactors and vitamins
